MapMan bin: Amino acid metabolism > glutamate group amino acid biosynthesis > glutamate-derived amino acids > arginine
Species: Manihot esculenta
Database: MapMan bin assignment (MapMan store resource 540)
Identifier: 4.1.1.2
Parent bin: Amino acid metabolism > glutamate group amino acid biosynthesis > glutamate-derived amino acids
Child terms with annotated genes: Amino acid metabolism > glutamate group amino acid biosynthesis > glutamate-derived amino acids > arginine > carbamoyl phosphate synthetase heterodimer (2); Amino acid metabolism > glutamate group amino acid biosynthesis > glutamate-derived amino acids > arginine > ornithine carbamoyltransferase (1); Amino acid metabolism > glutamate group amino acid biosynthesis > glutamate-derived amino acids > arginine > argininosuccinate synthetase (1); Amino acid metabolism > glutamate group amino acid biosynthesis > glutamate-derived amino acids > arginine > argininosuccinate lyase (1); Amino acid metabolism > glutamate group amino acid biosynthesis > glutamate-derived amino acids > arginine > arginine and ornithine transporter (BAC) (1)

Amino acid metabolism > glutamate group amino acid biosynthesis > glutamate-derived amino acids > arginine > carbamoyl phosphate synthetase heterodimer (2):
- LOC110630206 (carbamoyl-phosphate synthase small chain, chloroplastic)
- LOC110614098 (carbamoyl-phosphate synthase large chain, chloroplastic)

Amino acid metabolism > glutamate group amino acid biosynthesis > glutamate-derived amino acids > arginine > ornithine carbamoyltransferase (1):
- LOC110614967 (ornithine carbamoyltransferase, chloroplastic)

Amino acid metabolism > glutamate group amino acid biosynthesis > glutamate-derived amino acids > arginine > argininosuccinate synthetase (1):
- LOC110611853 (argininosuccinate synthase, chloroplastic)

Amino acid metabolism > glutamate group amino acid biosynthesis > glutamate-derived amino acids > arginine > argininosuccinate lyase (1):
- LOC110605871 (argininosuccinate lyase, chloroplastic)

Amino acid metabolism > glutamate group amino acid biosynthesis > glutamate-derived amino acids > arginine > arginine and ornithine transporter (BAC) (1):
- LOC110605282 (mitochondrial arginine transporter BAC1)
